EMBL GEMs Actinomycetospora chiangmaiensis DSM 45062, a genome-scale metabolic model of Actinomycetospora chiangmaiensis DSM 45062: subsystems with one or two reactions
The model file names no subsystems; reactions are grouped by the subsystem or pathway that their identifiers have in BiGG, VMH, KEGG or MetaCyc, so a group may be only a fragment of its pathway.

1. 3-oxoadipyl-CoA thiolase, EC 2.3.1.174
   CoA + 3-Oxoadipyl-CoA => Acetyl-CoA + Succinyl-CoA  (cytosol)
   Genes: WP_018333169.1
Subsystem: Benzoate degradation

1. 4-Aminobutyraldehyde:NAD+ oxidoreductase, EC 1.2.1.3
   4-Aminobutanal + H2O + NADP+ => 4-Aminobutanoate + 2 H+ + NADPH  (cytosol)
   Genes: WP_018333199.1
Subsystem: Urea cycle and metabolism of amino groups

1. Phosphoacetylglucosamine mutase, EC 5.4.2.3
   N-Acetyl-D-glucosamine 6-phosphate <=> N-Acetyl-D-glucosamine 1-phosphate  (cytosol)
   Genes: WP_018330951.1
Subsystem: Aminosugars metabolism

1. Acylphosphatase (2), EC 3.6.1.7
   Acetyl phosphate + H2O => Acetate + H+ + Phosphate  (cytosol)
   Genes: WP_018331541.1
Subsystem: Pyruvate Met

1. Adenylate kinase (Inorganic triphosphate), EC 2.7.4.3
   AMP + Inorganic triphosphate <=> ADP + Diphosphate  (cytosol)
   Genes: WP_026204263.1
2. CTP synthase  NH3, EC 6.3.4.2
   ATP + Ammonium + UTP => ADP + CTP + 2 H+ + Phosphate  (cytosol)
   Genes: WP_018332204.1
Subsystem: Nucleotide Metabolism

1. Acetamide transport, extracellular
   Acetamide [extracellular space] <=> Acetamide [cytosol]
Subsystem: Transport of unknown mechanism

1. 4 amino 5 hydroxymethyl 2 methylpyrimidine synthetase
   5-amino-1-(5-phospho-D-ribosyl)imidazole + 2 H+ => 4-Amino-5-hydroxymethyl-2-methylpyrimidine + Glycolaldehyde + Phosphate  (cytosol)
Subsystem: Thiamine metabolism

1. 4 amino 5 hydroxymethyl 2 methylpyrimidine synthetase
   5-amino-1-(5-phospho-D-ribosyl)imidazole + H2O => 4-Amino-5-hydroxymethyl-2-methylpyrimidine + Glycolaldehyde + 0.5 O2 + Phosphate  (cytosol)
Subsystem: Coenzymes and prosthetic groups

1. Phosphoribosylaminoimidazole carboxylase, EC 4.1.1.21
   5-amino-1-(5-phospho-D-ribosyl)imidazole + CO2 <=> 5-amino-1-(5-phospho-D-ribosyl)imidazole-4-carboxylate + H+  (cytosol)
   Genes: (WP_018333318.1 and WP_018333930.1) or (WP_018333930.1 and WP_026204787.1)
Subsystem: IMP Biosynthesis

1. Alcohol dehydrogenase  glycerol  NADP, EC 1.1.1.72
   D-Glyceraldehyde + H+ + NADPH => Glycerol + NADP+  (cytosol)
   Genes: WP_018331203.1 or WP_018332965.1
2. D-Glyceraldehyde dehydrogenase, EC 1.2.1.3
   D-Glyceraldehyde + H2O + NAD+ => (R)-Glycerate + 2 H+ + NADH  (cytosol)
   Genes: WP_018331521.1 or WP_018333199.1
Subsystem: Glycerolipid metabolism

1. Alcohol dehydrogenase Propanal, EC 1.1.1.202
   H+ + NADH + Propanal <=> NAD+ + 1-Propanol  (cytosol)
   Genes: WP_018330248.1
2. Methylmalonate-semialdehyde dehydrogenase (propanol), EC 1.2.1.87
   CoA + NAD+ + Propanal <=> H+ + NADH + Propanoyl-CoA  (cytosol)
   Genes: WP_018334065.1
Subsystem: 1 2 Propanediol Catabolism

1. S-adenosylmethione:2-demthylmenaquinone methyltransferase (menaquinone 8)
   2-Demethylmenaquinone 8 + S-Adenosyl-L-methionine + H+ => S-Adenosyl-L-homocysteine + Menaquinol 8  (cytosol)
   Genes: WP_018330812.1
Subsystem: Ubiquinone Biosynthesis

1. Betaine-aldehyde dehydrogenase, EC 1.2.1.8
   Betaine aldehyde + H2O + NADP+ => Glycine betaine + 2 H+ + NADPH  (cytosol)
   Genes: WP_018331915.1 or WP_026204727.1
Subsystem: Alternate Carbon and Nitrogen source, Amines and Polyamines Metabolism

1. R R  butanediol dehydrogenase, EC 1.1.1.4
   NAD+ + R R 2 3 Butanediol <=> H+ + NADH + R Acetoin  (cytosol)
   Genes: WP_018333770.1
2. HCO3 equilibration reaction, EC 4.2.1.1
   CO2 + H2O <=> H+ + Bicarbonate  (cytosol)
   Genes: WP_018335531.1 or WP_018335644.1 (can also be spontaneous)
Subsystem: Butanoate metabolism

1. CODH2r
   H2O + 2 Ferredoxin (oxidized) 2[4Fe-4S] + Carbon monoxide => CO2 + 2 H+ + 2 Ferredoxin (reduced) 2[4Fe-4S]  (cytosol)
   Genes: WP_018332055.1 and WP_018332056.1 and WP_018332057.1
Subsystem: Methanogenesis

1. 2-dehydro-3-deoxy-D-gluconate transport via proton symport, reversible
   2-Dehydro-3-deoxy-D-gluconate [extracellular space] + H+ [extracellular space] <=> 2-Dehydro-3-deoxy-D-gluconate [cytosol] + H+ [cytosol]
2. D sorbitol transport in via proton symport
   H+ [extracellular space] + D-Sorbitol [extracellular space] => H+ [cytosol] + D-Sorbitol [cytosol]
Subsystem: Secondary transporters

1. Dihydroneopterin aldolase
   Dihydroneopterin => Glycolaldehyde + 2 Amino 4 hydroxy 6 hydroxymethyl 7 8 dihydropteridine  (cytosol)
2. PABB, EC 2.6.1.85
   Chorismate + Ammonium => 4-amino-4-deoxychorismate + H2O  (cytosol)
Subsystem: Folate biosynthesis

1. DHORD3, EC 1.3.3.1
   (S)-Dihydroorotate + Menaquinone 6 <=> Orotate + Menaquinol 6  (cytosol)
   Genes: WP_018333639.1
Subsystem: UTP/CTP de novo Synthesis

1. 1,2-Dihydroxy-1,2-dihydrophenylacetyl-CoA Hydratase/Isomerase/Ketothiolase complex
   CoA + 2 H2O + 1,2-Dihydroxy-1,2-dihydrophenylacetyl-CoA => (3S)-3-Hydroxyadipyl-CoA + Acetyl-CoA + H+ + H2  (cytosol)
   Genes: (WP_018331434.1 and WP_018331437.1 and WP_018333169.1) or (WP_018331437.1 and WP_018333169.1 and WP_018333845.1)
Subsystem: Phenylacetyl-CoA pathway

1. Formate dehydrogenase, EC 1.2.1.2
   Formate + NAD+ => CO2 + NADH  (cytosol)
   Genes: WP_018333341.1
Subsystem: Methane metabolism

1. Formate Dehydrogenase(Ferredoxin dependent)
   CO2 + H+ + Ferredoxin (reduced form 4:2) => Formate + Ferredoxin (oxidized form 4:2)  (cytosol)
   Genes: WP_084681743.1
Subsystem: Wood Ljungadhl Pathway

1. FRDO, EC 1.18.1.2
   NADP+ + Reduced ferredoxin <=> H+ + NADPH + Oxidized ferredoxin  (cytosol)
   Genes: WP_018330832.1 and WP_018330833.1
Subsystem: Respiratory chain

1. Glycine cleavage complex, EC 2.1.2.10
   5,6,7,8-Tetrahydrofolate + S Aminomethyldihydrolipoylprotein => 5,10-Methylenetetrahydrofolate + Ammonium + Dihydrolipolprotein  (cytosol)
   Genes: WP_018334450.1 or WP_018335752.1
Subsystem: One carbon pool by folate

1. Gamma glutamyltransferase, EC 3.4.19, 3.4.19.13
   Reduced glutathione + H2O <=> Cys-Gly + L-Glutamate  (extracellular space)
   Genes: WP_018335142.1
Subsystem: Amino acids and related molecules

1. Glycolate oxidase, EC 1.1.3.15
   Glycolate + O2 => Glyoxylate + Hydrogen peroxide  (cytosol)
   Genes: WP_018331236.1 or (WP_018334872.1 and WP_018334873.1 and WP_018334874.1)
2. Glyoxylate oxidase
   Glyoxylate + H2O + NAD+ => 2 H+ + NADH + Oxalate  (cytosol)
   Genes: WP_018331521.1 or WP_018333199.1
Subsystem: Glyoxylate and dicarboxylate metabolism

1. Glycerate kinase, EC 2.7.1.31
   ATP + (R)-Glycerate => 3-Phospho-D-glycerate + ADP + H+  (cytosol)
   Genes: WP_018334458.1 or WP_018335745.1
2. Glycolate dehydrogenase (NAD), EC 1.1.1.79
   Glyoxylate + H+ + NADH => Glycolate + NAD+  (cytosol)
   Genes: WP_018333806.1
Subsystem: Glyoxylate Metabolism

1. Hydroxymethylglutaryl-CoA lyase, EC 4.1.3.4
   Hydroxymethylglutaryl CoA => Acetoacetate + Acetyl-CoA  (cytosol)
   Genes: WP_018332968.1
Subsystem: Terpenoid backbone biosynthesis

1. Potassium transport out via proton antiport
   Potassium [cytosol] + H+ [extracellular space] => H+ [cytosol] + Potassium [extracellular space]
   Genes: WP_018330805.1 or WP_018330806.1 or WP_018330810.1 or WP_085942319.1
2. Nitrite transport, extracellular
   Nitrite [cytosol] => Nitrite [extracellular space]
   Genes: WP_018335180.1
Subsystem: Channel-type facilitator

1. Alpha glucosidase, EC 3.2.1.20
   H2O + Maltose => 2 D-Glucose  (cytosol)
   Genes: WP_018330444.1
2. Maltose phosphorylase, EC 2.4.1.8
   Maltose + Phosphate => D-Glucose + Beta D Glucose 1 phosphate  (cytosol)
   Genes: WP_018331642.1
Subsystem: Starch and sucrose metabolism

1. Myo Inositol 1 phosphate synthase, EC 5.5.1.4
   D-Glucose 6-phosphate => 1D-myo-Inositol 1-phosphate  (cytosol)
   Genes: WP_018332473.1 or WP_018334680.1 or WP_026204164.1
Subsystem: Inositol phosphate metabolism

1. Methylmalonate-semialdehyde dehydrogenase (malonic semialdehyde), EC 1.2.1.27
   CoA + Malonate semialdehyde + NAD+ => Acetyl-CoA + CO2 + NADH  (cytosol)
   Genes: WP_018334065.1
Subsystem: Inositol Metabolism

1. MOTS
   Maltoheptaose => Maltooligosyltrehalose  (cytosol)
   Genes: WP_018331569.1
2. MOTH
   H2O + Maltooligosyltrehalose => Maltopentaose + Trehalose  (cytosol)
   Genes: WP_018331564.1
Subsystem: Sugar Metabolism

1. Nicotinate-mononucleotide adenylyltransferase, EC 6.3.5.1
   ATP + Deamino-NAD+ + L-Glutamine + H2O => AMP + L-Glutamate + H+ + NAD+ + Diphosphate  (cytosol)
   Genes: WP_033415115.1
2. Nicotinamide ribonucleotide phosphohydrolase, EC 3.1.3.5
   H2O + NMN => Phosphate + N Ribosylnicotinamide C11H15N2O5  (cytosol)
Subsystem: NAD Metabolism

1. NAPRTase, EC 2.4.2.11
   H+ + Nicotinate + 5-Phospho-alpha-D-ribose 1-diphosphate => Nicotinate D-ribonucleotide + Diphosphate  (cytosol)
   Genes: WP_018332519.1
Subsystem: Nicotinate and nicotinamide metabolism

1. Ammomnium proton dissociation
   H+ + Ammonia <=> Ammonium  (cytosol)
   Genes: none (spontaneous)
Subsystem: Other

1. Nucleoside-triphosphatase (ATP), EC 3.6.4.9
   ATP + H2O => ADP + H+ + Phosphate  (cytosol)
   Genes: WP_018330538.1 or WP_018332384.1 or WP_018333295.1
2. ATP maintenance requirement, EC 3.6.1.15, 3.6.1.3, 3.6.1.5
   ATP + H2O => ADP + H+ + Phosphate  (cytosol)
   Genes: none (spontaneous)
Subsystem: Biomass and maintenance functions

1. 5-Oxoproline amidohydrolase (ATP-hydrolysing) (ir), EC 3.5.2.9
   ATP + 2 H2O + 5-Oxoproline => ADP + L-Glutamate + H+ + Phosphate  (cytosol)
   Genes: WP_018331827.1 or WP_018331828.1
Subsystem: Glutathione metabolism

1. Pyruvate dehydrogenase (lipoamide), EC 1.2.4.1
   H+ + Pyruvate + Lipoamide => CO2 + S-Acetyldihydrolipoamide  (cytosol)
   Genes: WP_018331458.1 or (WP_018330280.1 and WP_018330281.1)
2. Pyruvate dehydrogenase (dihydrolipoamide) reversible, EC 2.3.1.12
   CoA + S-Acetyldihydrolipoamide <=> Acetyl-CoA + Dihydrolipoamide  (cytosol)
   Genes: WP_018330282.1 or WP_018331459.1
Subsystem: Gluconeogenesis

1. Phenylacetyl-CoA oxygenase/reductase
   H2 + O2 + Phenylacetyl-CoA => 1,2-Dihydroxy-1,2-dihydrophenylacetyl-CoA  (cytosol)
   Genes: WP_018331438.1 and WP_018331439.1 and WP_018331440.1 and WP_018331442.1 and WP_085942336.1
Subsystem: Phenylalanine metabolism

1. Polyphosphate kinase
   ATP + Diphosphate => ADP + Inorganic triphosphate  (cytosol)
   Genes: WP_018333815.1 or WP_018334885.1
2. Polyphosphate kinase
   ATP + Phosphate => ADP + Diphosphate  (cytosol)
   Genes: WP_018333815.1
Subsystem: Respiration

1. 4'-Phosphopantothenate:L-cysteine ligase, EC 6.3.2.5
   D-4'-Phosphopantothenate + ATP + L-Cysteine => N-((R)-4-Phosphopantothenoyl)-L-cysteine + AMP + H+ + Diphosphate  (cytosol)
   Genes: WP_018333650.1
Subsystem: CoA Biosynthesis

1. Pyridoxine oxidase, EC 1.4.3.5
   O2 + Pyridoxine => Hydrogen peroxide + Pyridoxal  (cytosol)
   Genes: WP_018330955.1 or WP_018334168.1
Subsystem: Vitamin B6 metabolism

1. Pyridoxal oxidase, EC 1.4.3.5
   2 Hydrogen peroxide + Pyridoxamine => 2 H2O + Ammonium + 0.5 O2 + Pyridoxal  (cytosol)
   Genes: WP_018334168.1
Subsystem: Pyridoxine Metabolism

1. Sulfate adenylyltransferase, EC 2.7.7.4
   ATP + H+ + Sulfate => Adenosine 5'-phosphosulfate + Diphosphate  (cytosol)
   Genes: WP_018335532.1 and WP_018335533.1
Subsystem: Nucleotides

1. D sorbitol dehydrogenase  D fructose producing, EC 1.1.1.15
   NAD+ + D-Sorbitol => D-Fructose + H+ + NADH  (cytosol)
   Genes: WP_018331239.1
Subsystem: Fructose and mannose metabolism

1. SHCHCS
   Isochorismate + Succinic semialdehyde => 2-Succinyl-6-hydroxy-2,4-cyclohexadiene-1-carboxylate + Pyruvate  (cytosol)
   Genes: WP_018330804.1
2. SHCHF2
   Fe2+ + Sirohydrochlorin 2 => 2 H+ + Siroheme  (cytosol)
   Genes: WP_018331822.1
Subsystem: Cofactor Metabolism

1. Sucrose phosphate synthase, EC 2.4.1.14
   D-Fructose 6-phosphate + UDPglucose => H+ + Sucrose 6-phosphate + UDP  (cytosol)
   Genes: WP_018334673.1
Subsystem: Glycogen and sucrose metabolism

1. Succinyl-coA reductase (NADPH), EC 1.2.1.76
   H+ + NADPH + Succinyl-CoA <=> CoA + NADP+ + Succinic semialdehyde  (cytosol)
   Genes: WP_018333561.1
Subsystem: Oxidoreduction of electron transfer metabolites

1. Hydrogen peroxide reductase (thioredoxin), EC 1.11.1.16
   Hydrogen peroxide + Reduced thioredoxin => 2 H2O + Oxidized thioredoxin  (cytosol)
   Genes: (WP_018330370.1 and WP_018332506.1) or (WP_018330792.1 and WP_018332506.1) or (WP_018332506.1 and WP_018334997.1) or (WP_018332506.1 and WP_051086120.1)
Subsystem: Cofactor and Prosthetic Group Metabolism

1. Tryptophan transaminase, EC 2.6.1.27
   2-Oxoglutarate + L-Tryptophan <=> L-Glutamate + Indolepyruvate  (cytosol)
   Genes: WP_018330367.1 or WP_018331448.1 or WP_018333620.1 or WP_018335513.1
Subsystem: Tryptophan metabolism